# Carbohydrate metabolism > sucrose metabolism > degradation > invertase activities > acid beta-fructofuranosidase (CWIN)

Organism: Setaria viridis
Source: MapMan bin assignment (PLAZA 5.0)

Genes assigned to this bin (10):
LOC117840325 LOC117847639 LOC117849757 LOC117849759 LOC117857550 LOC117862502 LOC117862780 LOC117865056 LOC117865436 LOC117866337

Identifier: 3.1.4.1.1
Parent bin: Carbohydrate metabolism > sucrose metabolism > degradation > invertase activities
